Organism: Anaerococcus prevotii DSM 20548, genome GCF_000024105.1 (Tissierellia); 8 of 8 orthologous groups of one pathway present.

- NtpA, Archaeal/vacuolar-type H+-ATPase catalytic subunit A/Vma1 (COG1155; EC 7.1.2.2): APRE_RS05165 (WP_015777942.1, 582 aa), APRE_RS08630 (WP_015778602.1, 585 aa)
  ATP + H2O + 4 H(+)(in) = ADP + phosphate + 5 H(+)(out)
- NtpB, Archaeal/vacuolar-type H+-ATPase subunit B/Vma2 (COG1156; EC 7.1.2.2): APRE_RS05160 (WP_015777941.1, 454 aa), APRE_RS08625 (WP_015778601.1, 455 aa)
  ATP + H2O + 4 H(+)(in) = ADP + phosphate + 5 H(+)(out)
- NtpI, Archaeal/vacuolar-type H+-ATPase subunit I/STV1 (COG1269; EC 7.1.2.2): APRE_RS05185 (WP_015777946.1, 458 aa), APRE_RS05190 (WP_015777947.1, 294 aa), APRE_RS08655 (WP_015778607.1, 646 aa)
  ATP + H2O + 4 H(+)(in) = ADP + phosphate + 5 H(+)(out)
- NtpE, Archaeal/vacuolar-type H+-ATPase subunit E/Vma4 (COG1390; EC 7.1.2.2): APRE_RS05170 (WP_015777943.1, 201 aa), APRE_RS08645 (WP_015778605.1, 183 aa)
  ATP + H2O + 4 H(+)(in) = ADP + phosphate + 5 H(+)(out)
- NtpD, Archaeal/vacuolar-type H+-ATPase subunit D/Vma8 (COG1394; EC 7.1.2.2): APRE_RS05155 (WP_015777940.1, 212 aa), APRE_RS08620 (WP_015778600.1, 212 aa)
  ATP + H2O + 4 H(+)(in) = ADP + phosphate + 5 H(+)(out)
- NtpF, Archaeal/vacuolar-type H+-ATPase subunit F/Vma7 (COG1436; EC 7.1.2.2): APRE_RS05175 (WP_015777944.1, 79 aa), APRE_RS08635 (WP_015778603.1, 103 aa)
  ATP + H2O + 4 H(+)(in) = ADP + phosphate + 5 H(+)(out)
- NtpC, Archaeal/vacuolar-type H+-ATPase subunit C/Vma6 (COG1527; EC 7.1.2.2): APRE_RS05195 (WP_245941916.1, 334 aa), APRE_RS08640 (WP_015778604.1, 354 aa)
  ATP + H2O + 4 H(+)(in) = ADP + phosphate + 5 H(+)(out)
- NtpH, Archaeal/vacuolar-type H+-ATPase subunit H (COG2811; EC 7.1.2.2): APRE_RS05290 (WP_015777967.1, 162 aa), APRE_RS08660 (WP_015778608.1, 107 aa)
  ATP + H2O + 4 H(+)(in) = ADP + phosphate + 5 H(+)(out)

Pathway or system: A/V-type ATP synthase.
